# Aminoacyl-tRNA biosynthesis - Vanderwaltozyma polyspora
KEGG pathway vpo00970
Organism: Vanderwaltozyma polyspora (Eukaryotes > Fungi > Ascomycetes > Saccharomycetes)
Genes are placed on KEGG's reference pathway by orthology. The organism may not use every step.
Class: Genetic Information Processing > Translation

[Reactions]
L-Tyrosine => L-Tyrosyl-tRNA(Tyr). ATP + L-Tyrosine + tRNA(Tyr) <=> AMP + Diphosphate + L-Tyrosyl-tRNA(Tyr) (R02918, EC 6.1.1.1). Catalysed by tyrosyl-tRNA synthetase: Kpol_1074p1, Kpol_478p10.
L-Alanine => L-Alanyl-tRNA. ATP + L-Alanine + tRNA(Ala) <=> AMP + Diphosphate + L-Alanyl-tRNA (R03038, EC 6.1.1.7). Catalysed by alanyl-tRNA synthetase: Kpol_1040p7, Kpol_1071p9.
L-Arginine => L-Arginyl-tRNA(Arg). ATP + L-Arginine + tRNA(Arg) <=> AMP + Diphosphate + L-Arginyl-tRNA(Arg) (R03646, EC 6.1.1.19). Catalysed by arginyl-tRNA synthetase: Kpol_1059p40.
L-Asparagine => L-Asparaginyl-tRNA(Asn). ATP + L-Asparagine + tRNA(Asn) <=> AMP + Diphosphate + L-Asparaginyl-tRNA(Asn) (R03648, EC 6.1.1.22). Catalysed by asparaginyl-tRNA synthetase: Kpol_1018p126, Kpol_1056p26.
L-Asparaginyl-tRNA(Asn) => L-Aspartyl-tRNA(Asn). L-Asparaginyl-tRNA(Asn) + L-Glutamate + Orthophosphate + ADP <=> L-Aspartyl-tRNA(Asn) + L-Glutamine + ATP + H2O (R04212, EC 6.3.5.6). Catalysed by aspartyl-tRNA(Asn)/glutamyl-tRNA(Gln) amidotransferase subunit A: Kpol_1067p17; aspartyl-tRNA(Asn)/glutamyl-tRNA(Gln) amidotransferase subunit B: Kpol_1045p34.
L-Cysteine => L-Cysteinyl-tRNA(Cys). ATP + L-Cysteine + tRNA(Cys) <=> AMP + Diphosphate + L-Cysteinyl-tRNA(Cys) (R03650, EC 6.1.1.16). Catalysed by cysteinyl-tRNA synthetase: Kpol_2000p30.
L-Glutamine => Glutaminyl-tRNA. ATP + L-Glutamine + tRNA(Gln) <=> AMP + Diphosphate + Glutaminyl-tRNA (R03652, EC 6.1.1.18). Catalysed by glutaminyl-tRNA synthetase: Kpol_1037p38.
Glutaminyl-tRNA => L-Glutamyl-tRNA(Gln). Glutaminyl-tRNA + L-Glutamate + Orthophosphate + ADP <=> L-Glutamyl-tRNA(Gln) + L-Glutamine + ATP + H2O (R03905, EC 6.3.5.7). Catalysed by aspartyl-tRNA(Asn)/glutamyl-tRNA(Gln) amidotransferase subunit A: Kpol_1067p17; aspartyl-tRNA(Asn)/glutamyl-tRNA(Gln) amidotransferase subunit B: Kpol_1045p34; glutamyl-tRNA(Gln) amidotransferase subunit F: Kpol_359p7.
Glycine => Glycyl-tRNA(Gly). ATP + Glycine + tRNA(Gly) <=> AMP + Diphosphate + Glycyl-tRNA(Gly) (R03654, EC 6.1.1.14). Catalysed by glycyl-tRNA synthetase: Kpol_1039p49, Kpol_538p16.
L-Histidine => L-Histidyl-tRNA(His). ATP + L-Histidine + tRNA(His) <=> AMP + Diphosphate + L-Histidyl-tRNA(His) (R03655, EC 6.1.1.21). Catalysed by histidyl-tRNA synthetase: Kpol_520p14.
L-Isoleucine => L-Isoleucyl-tRNA(Ile). ATP + L-Isoleucine + tRNA(Ile) <=> AMP + Diphosphate + L-Isoleucyl-tRNA(Ile) (R03656, EC 6.1.1.5). Catalysed by isoleucyl-tRNA synthetase: Kpol_1018p98, Kpol_1031p75.
L-Leucine => L-Leucyl-tRNA. ATP + L-Leucine + tRNA(Leu) <=> AMP + Diphosphate + L-Leucyl-tRNA (R03657, EC 6.1.1.4). Catalysed by leucyl-tRNA synthetase: Kpol_1055p89, Kpol_1072p11.
L-Lysine => L-Lysyl-tRNA. ATP + L-Lysine + tRNA(Lys) <=> AMP + Diphosphate + L-Lysyl-tRNA (R03658, EC 6.1.1.6). Catalysed by lysyl-tRNA synthetase, class II: Kpol_1003p1, Kpol_1052p21.
L-Methionine => L-Methionyl-tRNA. ATP + L-Methionine + tRNA(Met) <=> AMP + Diphosphate + L-Methionyl-tRNA (R03659, EC 6.1.1.10). Catalysed by methionyl-tRNA synthetase: Kpol_1067p13, Kpol_538p29.
L-Methionyl-tRNA + 10-Formyltetrahydrofolate <=> Tetrahydrofolate + N-Formylmethionyl-tRNA (R03940, EC 2.1.2.9). Catalysed by methionyl-tRNA formyltransferase: Kpol_1032p57.
L-Phenylalanine => L-Phenylalanyl-tRNA(Phe). ATP + L-Phenylalanine + tRNA(Phe) <=> AMP + Diphosphate + L-Phenylalanyl-tRNA(Phe) (R03660, EC 6.1.1.20). Catalysed by phenylalanyl-tRNA synthetase alpha chain: Kpol_1011p16, Kpol_264p7; phenylalanyl-tRNA synthetase beta chain: Kpol_1035p42.
L-Proline => L-Prolyl-tRNA(Pro). ATP + L-Proline + tRNA(Pro) <=> AMP + Diphosphate + L-Prolyl-tRNA(Pro) (R03661, EC 6.1.1.15). Catalysed by prolyl-tRNA synthetase: Kpol_1008p26, Kpol_1030p43.
L-Serine => L-Seryl-tRNA(Ser). ATP + L-Serine + tRNA(Ser) <=> AMP + Diphosphate + L-Seryl-tRNA(Ser) (R03662, EC 6.1.1.11). Catalysed by seryl-tRNA synthetase: Kpol_1023p59, Kpol_1037p60.
L-Threonine => L-Threonyl-tRNA(Thr). ATP + L-Threonine + tRNA(Thr) <=> AMP + Diphosphate + L-Threonyl-tRNA(Thr) (R03663, EC 6.1.1.3). Catalysed by threonyl-tRNA synthetase: Kpol_1052p30, Kpol_411p2.
L-Tryptophan => L-Tryptophanyl-tRNA(Trp). ATP + L-Tryptophan + tRNA(Trp) <=> AMP + Diphosphate + L-Tryptophanyl-tRNA(Trp) (R03664, EC 6.1.1.2). Catalysed by tryptophanyl-tRNA synthetase: Kpol_495p25, Kpol_526p39.
L-Valine => L-Valyl-tRNA(Val). ATP + L-Valine + tRNA(Val) <=> AMP + Diphosphate + L-Valyl-tRNA(Val) (R03665, EC 6.1.1.9). Catalysed by valyl-tRNA synthetase: Kpol_1018p134.
L-Aspartate => L-Aspartyl-tRNA(Asp). tRNA(Asp) + L-Aspartate + ATP <=> L-Aspartyl-tRNA(Asp) + Diphosphate + AMP (R05577, EC 6.1.1.12). Catalysed by aspartyl-tRNA synthetase: Kpol_1048p39; aspartyl-tRNA synthetase: Kpol_1026p33.
L-Glutamate => L-Glutamyl-tRNA(Glu). tRNA(Glu) + L-Glutamate + ATP <=> L-Glutamyl-tRNA(Glu) + Diphosphate + AMP (R05578, EC 6.1.1.17). Catalysed by glutamyl-tRNA synthetase: Kpol_1044p12, Kpol_507p8.
L-Serine => L-Seryl-tRNA(Sec). ATP + L-Serine + tRNA(Sec) <=> AMP + Diphosphate + L-Seryl-tRNA(Sec) (R08218, EC 6.1.1.11). Catalysed by seryl-tRNA synthetase: Kpol_1023p59, Kpol_1037p60.

[Other genes on the map]
tRNA-Ala (VapofMt06): tRNA-Ala [K14218]
tRNA-Arg (VapofMt18): tRNA-Arg [K14219]
tRNA-Asn (VapofMt05): tRNA-Asn [K14220]
tRNA-Asp (VapofMt20): tRNA-Asp [K14221]
tRNA-Cys (VapofMt02): tRNA-Cys [K14222]
tRNA-Gln (VapofMt16): tRNA-Gln [K14223]
tRNA-Glu (VapofMt10): tRNA-Glu [K14224]
tRNA-Gly (VapofMt19): tRNA-Gly [K14225]
tRNA-His (VapofMt22): tRNA-His [K14226]
tRNA-Ile (VapofMt07): tRNA-Ile [K14227]
tRNA-Leu (VapofMt15): tRNA-Leu [K14228]
tRNA-Lys (VapofMt17): tRNA-Lys [K14229]
tRNA-Met (VapofMt12): tRNA-Met [K14230]
tRNA-Met (VapofMt23): tRNA-Met [K14230]
tRNA-Phe (VapofMt01): tRNA-Phe [K14231]
tRNA-Pro (VapofMt13): tRNA-Pro [K14232]
tRNA-Ser (VapofMt08): tRNA-Ser [K14233]
tRNA-Ser (VapofMt21): tRNA-Ser [K14233]
tRNA-Thr (VapofMt09): tRNA-Thr [K14234]
tRNA-Tyr (VapofMt04): tRNA-Tyr [K14236]
tRNA-Val (VapofMt03): tRNA-Val [K14237]
tRNA-Trp (VapofMt14): tRNA-Trp [K14238]
